Organism: Streptomyces colonosanans. Proteins placed by automatic annotation (unreviewed entries).

Sub-pathway: IMP from 5-formamido-1-(5-phospho-D-ribosyl)imidazole-4-carboxamide
Step 1 of 1: IMP cyclohydrolase (EC 3.5.4.10); phosphoribosylaminoimidazolecarboxamide formyltransferase (EC 2.1.2.3). Genes: purH (BIV24_16915, A0A1S2PE90)
  IMP + H2O = 5-formamido-1-(5-phospho-D-ribosyl)imidazole-4-carboxamide [RHEA:18445]
  (6R)-10-formyltetrahydrofolate + 5-amino-1-(5-phospho-beta-D-ribosyl)imidazole-4-carboxamide = 5-formamido-1-(5-phospho-D-ribosyl)imidazole-4-carboxamide + (6S)-5,6,7,8-tetrahydrofolate [RHEA:22192]

Sub-pathway: N(1)-(5-phospho-D-ribosyl)glycinamide from 5-phospho-alpha-D-ribose 1-diphosphate
Step 1 of 2: amidophosphoribosyltransferase (EC 2.4.2.14). Genes: purF (BIV24_15035, A0A1S2PES1)
  5-phospho-beta-D-ribosylamine + L-glutamate + diphosphate = 5-phospho-alpha-D-ribose 1-diphosphate + L-glutamine + H2O [RHEA:14905]
Step 2 of 2: phosphoribosylamine--glycine ligase (EC 6.3.4.13). Genes: purD (BIV24_14945, A0A1S2PE18)
  5-phospho-beta-D-ribosylamine + glycine + ATP = N(1)-(5-phospho-beta-D-ribosyl)glycinamide + ADP + phosphate + H(+) [RHEA:17453]

Sub-pathway: N(2)-formyl-N(1)-(5-phospho-D-ribosyl)glycinamide from N(1)-(5-phospho-D-ribosyl)glycinamide (10-formyl THF route)
Step 1 of 1: phosphoribosylglycinamide formyltransferase 1 (EC 2.1.2.2). Genes: purN (BIV24_16920, A0A1S2PEB8)
  N(1)-(5-phospho-beta-D-ribosyl)glycinamide + (6R)-10-formyltetrahydrofolate = N(2)-formyl-N(1)-(5-phospho-beta-D-ribosyl)glycinamide + (6S)-5,6,7,8-tetrahydrofolate + H(+) [RHEA:15053]

Sub-pathway: 5-amino-1-(5-phospho-D-ribosyl)imidazole from N(2)-formyl-N(1)-(5-phospho-D-ribosyl)glycinamide
Step 1 of 2: phosphoribosylformylglycinamidine synthase (EC 6.3.5.3). Genes: purL (BIV24_15015, A0A1S2PE05), purS (BIV24_15005, A0A1S2PEM0)
  N(2)-formyl-N(1)-(5-phospho-beta-D-ribosyl)glycinamide + L-glutamine + ATP + H2O = 2-formamido-N(1)-(5-O-phospho-beta-D-ribosyl)acetamidine + L-glutamate + ADP + phosphate + H(+) [RHEA:17129]
Step 1 of 2: phosphoribosylformylglycinamidine synthase (EC 6.3.5.3); glutaminase (EC 3.5.1.2). Genes: purQ (BIV24_15010, A0A1S2PE35)
  N(2)-formyl-N(1)-(5-phospho-beta-D-ribosyl)glycinamide + L-glutamine + ATP + H2O = 2-formamido-N(1)-(5-O-phospho-beta-D-ribosyl)acetamidine + L-glutamate + ADP + phosphate + H(+) [RHEA:17129]
  L-glutamine + H2O = L-glutamate + NH4(+) [RHEA:15889]
Step 2 of 2: phosphoribosylformylglycinamidine cyclo-ligase (EC 6.3.3.1). Genes: purM (BIV24_15040, A0A1S2PEB9)
  2-formamido-N(1)-(5-O-phospho-beta-D-ribosyl)acetamidine + ATP = 5-amino-1-(5-phospho-beta-D-ribosyl)imidazole + ADP + phosphate + H(+) [RHEA:23032]

Sub-pathway: 5-amino-1-(5-phospho-D-ribosyl)imidazole-4-carboxylate from 5-amino-1-(5-phospho-D-ribosyl)imidazole (N5-CAIR route)
Step 1 of 2: 5-(carboxyamino)imidazole ribonucleotide synthase (EC 6.3.4.18). Genes: purK (BIV24_18585, A0A1S2P905)
  5-amino-1-(5-phospho-beta-D-ribosyl)imidazole + hydrogencarbonate + ATP = 5-carboxyamino-1-(5-phospho-D-ribosyl)imidazole + ADP + phosphate + 2 H(+) [RHEA:19317]
Step 2 of 2: 5-(carboxyamino)imidazole ribonucleotide mutase (EC 5.4.99.18). Genes: purE (BIV24_18580, A0A1S2P916)
  5-carboxyamino-1-(5-phospho-D-ribosyl)imidazole + H(+) = 5-amino-1-(5-phospho-D-ribosyl)imidazole-4-carboxylate [RHEA:13193]

Sub-pathway: 5-amino-1-(5-phospho-D-ribosyl)imidazole-4-carboxamide from 5-amino-1-(5-phospho-D-ribosyl)imidazole-4-carboxylate
Step 1 of 2: phosphoribosylaminoimidazolesuccinocarboxamide synthase (EC 6.3.2.6). Genes: purC (BIV24_14960, A0A1S2PE44)
  5-amino-1-(5-phospho-D-ribosyl)imidazole-4-carboxylate + L-aspartate + ATP = (2S)-2-[5-amino-1-(5-phospho-beta-D-ribosyl)imidazole-4-carboxamido]succinate + ADP + phosphate + 2 H(+) [RHEA:22628]
Step 2 of 2: adenylosuccinate lyase (EC 4.3.2.2). Genes: BIV24_01015 (A0A1S2Q5M4)
  (2S)-2-[5-amino-1-(5-phospho-beta-D-ribosyl)imidazole-4-carboxamido]succinate = 5-amino-1-(5-phospho-beta-D-ribosyl)imidazole-4-carboxamide + fumarate [RHEA:23920]
  N(6)-(1,2-dicarboxyethyl)-AMP = fumarate + AMP [RHEA:16853]

Sub-pathway: formate from 10-formyl-5,6,7,8-tetrahydrofolate
Step 1 of 1: formyltetrahydrofolate deformylase (EC 3.5.1.10). Genes: purU (BIV24_12875, A0A1S2PGP5)
  (6R)-10-formyltetrahydrofolate + H2O = (6S)-5,6,7,8-tetrahydrofolate + formate + H(+) [RHEA:19833]

Pathway: IMP biosynthesis via de novo pathway (purine metabolism) in Streptomyces colonosanans.
